Complex: Predicted complex AGPAT4-SC5D-SLC35F1-VIPR2
Organism: Homo sapiens
Complex Portal accession: CPX-17388

Components:
1. SC5D (Lathosterol oxidase, UniProt O75845)
2. VIPR2 (Vasoactive intestinal polypeptide receptor 2, UniProt P41587)
3. SLC35F1 (Solute carrier family 35 member F1, UniProt Q5T1Q4)
4. AGPAT4 (1-acyl-sn-glycerol-3-phosphate acyltransferase delta, UniProt Q9NRZ5)

hu.MAP: huMAP3_09605.1
Evidence: machine learning method evidence used in automatic assertion (ECO:0008004)